Translation factors in Noviherbaspirillum UKPF54

Genome GCF_007874125.1 (Betaproteobacteria); 11 of 21 orthologous groups present.

- TufA, Translation elongation factor EF-Tu, a GTPase (COG0050): FAY22_RS20515 (WP_040038612.1, 396 aa)
- Pth, Peptidyl-tRNA hydrolase (COG0193; EC 3.1.1.29): FAY22_RS14490 (WP_146330862.1, 191 aa)
- PrfA, Protein chain release factor RF1 (COG0216): FAY22_RS21165 (WP_146332828.1, 360 aa)
- Efp, Translation elongation factor P (EF-P)/translation initiation factor 5A (eIF-5A) (COG0231): FAY22_RS10905 (WP_146330224.1, 191 aa)
- Tsf, Translation elongation factor EF-Ts (COG0264): FAY22_RS06295 (WP_146329423.1, 293 aa)
- InfC, Translation initiation factor IF-3 (COG0290): FAY22_RS09850 (WP_146330038.1, 173 aa)
- InfA, Translation initiation factor IF-1 (COG0361): FAY22_RS01835 (WP_146328652.1, 87 aa)
- FusA, Translation elongation factor EF-G, a GTPase (COG0480): FAY22_RS01645 (WP_146328623.1, 706 aa), FAY22_RS20045 (WP_146332468.1, 690 aa), FAY22_RS20580 (WP_146332635.1, 700 aa)
- InfB, Translation initiation factor IF-2, a GTPase (COG0532): FAY22_RS03040 (WP_146328857.1, 939 aa)
- PrfB, Protein chain release factor PrfB (COG1186): FAY22_RS05000 (WP_146329196.1, 367 aa), FAY22_RS11905 (WP_146330405.1, 133 aa)
- PrfC, Peptide chain release factor RF-3 (COG4108): FAY22_RS11220 (WP_146330281.1, 555 aa)
Not found in this genome: SUI1 (COG0023), SUI2 (COG1093), GCD2 (COG1184), eRF1 (COG1503), GCD7 (COG1601), TIF6 (COG1976), EFB1 (COG2092), SelB (COG3276), TEF1 (COG5256), GCD11 (COG5257)
